A KEGG organism pathway
Organism: Podospora pseudocomata (Eukaryotes > Fungi > Ascomycetes > Sordariomycetes)
Projected from a reference pathway through KEGG orthologs, so not all of it need apply to this organism.

Reactions:
(6Z,9Z,12Z,15Z,18Z,21Z)-3-Oxotetracosahexaenoyl-CoA => (4Z,7Z,10Z,13Z,16Z,19Z)-Docosahexaenoyl-CoA. (4Z,7Z,10Z,13Z,16Z,19Z)-Docosahexaenoyl-CoA + Acetyl-CoA <=> CoA + (6Z,9Z,12Z,15Z,18Z,21Z)-3-Oxotetracosahexaenoyl-CoA (R07937, EC 2.3.1.16, 2.3.1.176). Catalysed by acetyl-CoA acyltransferase 1: QC762_0065760 (87903339), POT1 (87903352), QC762_300540 (87908276); sterol carrier protein 2: QC762_306260 (87908826).
(6Z,9Z,12Z,15Z,18Z)-3-Oxotetracosapentaenoyl-CoA => (4Z,7Z,10Z,13Z,16Z)-Docosapentaenoyl-CoA. (4Z,7Z,10Z,13Z,16Z)-Docosapentaenoyl-CoA + Acetyl-CoA <=> CoA + (6Z,9Z,12Z,15Z,18Z)-3-Oxotetracosapentaenoyl-CoA (R07953, EC 2.3.1.16, 2.3.1.176). Catalysed by acetyl-CoA acyltransferase 1: QC762_0065760, POT1, QC762_300540; sterol carrier protein 2: QC762_306260.
Palmitoyl-CoA => 3-Oxostearoyl-CoA + CO2 + CoA. Malonyl-CoA + Palmitoyl-CoA <=> 3-Oxostearoyl-CoA + CoA + CO2 (R07758, EC 2.3.1.199). Catalysed by fatty acid elongase 3: ELO2 (87907957).
3-Oxostearoyl-CoA + NADPH + H+ => NADP+ + 3-Hydroxyoctadecanoyl-CoA. 3-Oxostearoyl-CoA + NADPH + H+ <=> 3-Hydroxyoctadecanoyl-CoA + NADP+ (R07759, EC 1.1.1.330). Catalysed by 17beta-estradiol 17-dehydrogenase / very-long-chain 3-oxoacyl-CoA reductase: QC762_606580 (87912252).
3-Hydroxyoctadecanoyl-CoA => (2E)-Octadecenoyl-CoA. 3-Hydroxyoctadecanoyl-CoA <=> (2E)-Octadecenoyl-CoA + H2O (R07760, EC 4.2.1.134). Catalysed by very-long-chain (3R)-3-hydroxyacyl-CoA dehydratase: QC762_707470 (87913496).
NADPH + H+ + (2E)-Octadecenoyl-CoA => Stearoyl-CoA. (2E)-Octadecenoyl-CoA + NADPH + H+ <=> Stearoyl-CoA + NADP+ (R07761, EC 1.3.1.93). Catalysed by very-long-chain enoyl-CoA reductase: TSC13 (87908787).
Stearoyl-CoA => Oleoyl-CoA. Stearoyl-CoA + 2 Ferrocytochrome b5 + Oxygen + 2 H+ <=> Oleoyl-CoA + 2 Ferricytochrome b5 + 2 H2O (R02222, EC 1.14.19.1). Catalysed by stearoyl-CoA desaturase (Delta-9 desaturase): OLE1_1 (87908622), OLE1_2 (87909042).
Links Oleoyl-CoA and Linoleoyl-CoA. Oleoyl-CoA + 2 Ferrocytochrome b5 + Oxygen + 2 H+ <=> Linoleoyl-CoA + 2 Ferricytochrome b5 + 2 H2O (R11043, EC 1.14.19.6). Catalysed by omega-6 fatty acid desaturase / acyl-lipid omega-6 desaturase (Delta-12 desaturase): FAH12 (87910766).
Links Linoleoyl-CoA and (9Z,12Z,15Z)-Octadecatrienoyl-CoA. Linoleoyl-CoA + 2 Ferrocytochrome b5 + Oxygen + 2 H+ <=> (9Z,12Z,15Z)-Octadecatrienoyl-CoA + 2 Ferricytochrome b5 + 2 H2O (R12205, EC 1.14.19.-). Catalysed by bifunctional Delta-12/omega-3 fatty acid desaturase: QC762_701450 (87912914).
Palmitoyl-CoA => Palmitoleoyl-CoA. Palmitoyl-CoA + 2 Ferrocytochrome b5 + Oxygen + 2 H+ <=> Palmitoleoyl-CoA + 2 Ferricytochrome b5 + 2 H2O (R12173, EC 1.14.19.1). Catalysed by stearoyl-CoA desaturase (Delta-9 desaturase): OLE1_1, OLE1_2.

This pathway is Biosynthesis of unsaturated fatty acids - Podospora pseudocomata.
KEGG pathway ppsd01040
Class: Metabolism > Lipid metabolism

Modules complete in this genome:
Fatty acid elongation in endoplasmic reticulum (M00415)
